Thymidylate biosynthesis in Halalkalicoccus jeotgali B3

Genome GCF_000196895.1 (Euryarchaeota); 3 of 7 orthologous groups present.

- Dcd, dCTP deaminase (COG0717; EC 3.5.4.13): HACJB3_RS12530 (WP_008415898.1, 219 aa), HACJB3_RS12790 (WP_008415977.1, 164 aa)
- ThyX, Thymidylate synthase, FAD-dependent (COG1351; EC 2.1.1.148): HACJB3_RS07400 (WP_008417736.1, 247 aa)
- Tmk, Thymidylate kinase (COG0125; EC 2.7.4.9): HACJB3_RS04770 (WP_008414482.1, 192 aa)
Not found in this genome: NrdD (COG1328), Dut (COG0756), Dut2 (COG4508), ThyA (COG0207)
